# Styxl2
Organism: Mus musculus (translated from human by orthology)
Evidence: text mining, prediction, high-throughput screens or automatic expansion of pathway diagrams; not curated as such by hand
Identifier: Q148W8
Protein name: Serine/threonine/tyrosine-interacting-like protein 2

Text-mined or predicted regulation:
Transcription factors without a cited paper, each regulates transcription of Styxl2: Ctcf, Egr1, Esr1, Ets1, Foxa1, Runx1, Stat1, Tal1, Tfap2c [PAZAR, DoRothEA confidence D]; Ep300 [ENCODE-distal]